PHAs Metabolism in Lyngbya aestuarii BL J
Subsystem of EMBL GEMs Lyngbya aestuarii BL J, a genome-scale metabolic model of Lyngbya aestuarii BL J. It holds 4 reactions and 1 gene.
The model file names no subsystems; reactions are grouped by the subsystem or pathway that their identifiers have in BiGG, VMH, KEGG or MetaCyc, so a group may be only a fragment of its pathway.

1. 3 Hydroxyacyl ACPCoA Transacylase (3HAACOAT140)
   (R)-3-Hydroxytetradecanoyl-[acyl-carrier protein] + Coenzyme A ⇌ Acyl carrier protein + (R)-3-hydroxytetradecanoyl-coa  (cytosol)

2. 3 Hydroxyacyl ACPCoA Transacylase (3HAACOAT60)
   (R)-3-Hydroxyhexanoyl-[acyl-carrier protein] + Coenzyme A ⇌ Acyl carrier protein + (R)-Hydroxyhexanoyl-CoA  (cytosol)

3. 3R  3 Hydroxyacyl CoANADP oxidoreductase (RHACOAR60), EC 1.1.1.36
   3-Oxohexanoyl-CoA + H+ + Nicotinamide adenine dinucleotide phosphate - reduced ⇌ Nicotinamide adenine dinucleotide phosphate + (R)-Hydroxyhexanoyl-CoA  (cytosol)
   Genes: WP_023067097.1

4. 3R  3 Hydroxyacyl CoANADP oxidoreductase (RHACOAR140), EC 1.1.1.36
   3-Oxotetradecanoyl-CoA + H+ + Nicotinamide adenine dinucleotide phosphate - reduced ⇌ Nicotinamide adenine dinucleotide phosphate + (R)-3-hydroxytetradecanoyl-coa  (cytosol)
   Genes: WP_023067097.1